Organism: Vibrio nereis. Proteins placed by automatic annotation (unreviewed entries).

Sub-pathway: deamido-NAD(+) from nicotinate D-ribonucleotide
Step 1 of 1: nicotinate-nucleotide adenylyltransferase (EC 2.7.7.18). Genes: AKJ17_12255 (A0A0M0HN95)
  nicotinate beta-D-ribonucleotide + ATP + H(+) = deamido-NAD(+) + diphosphate [RHEA:22860]

Sub-pathway: NAD(+) from deamido-NAD(+) (ammonia route)
Step 1 of 1: NAD(+) synthase (EC 6.3.1.5). Genes: nadE (AKJ17_12250, A0A0M0HMM3)
  deamido-NAD(+) + NH4(+) + ATP = AMP + diphosphate + NAD(+) + H(+) [RHEA:21188]

Sub-pathway: iminoaspartate from L-aspartate (oxidase route)
Step 1 of 1: L-aspartate oxidase (EC 1.4.3.16). Genes: AKJ17_14855 (A0A0M0HJT5)
  L-aspartate + O2 = iminosuccinate + H2O2 [RHEA:25876]

Sub-pathway: quinolinate from iminoaspartate
Step 1 of 1: quinolinate synthase (EC 2.5.1.72). Genes: nadA (AKJ17_00550, A0A0M0HUL8)
  iminosuccinate + dihydroxyacetone phosphate = quinolinate + phosphate + 2 H2O + H(+) [RHEA:25888]

Not placed at a step:
Other members. Genes: AKJ17_02405 (A0A0M0HSL8)

Pathway: NAD(+) biosynthesis (cofactor biosynthesis) in Vibrio nereis.
